Organism: Sporothrix brasiliensis 5110. Proteins placed by automatic annotation (unreviewed entries).

Other members. Genes: SPBR_08981 (A0A0C2EPN2)

Pathway: L-alanine degradation via transaminase pathway (amino-acid degradation) in Sporothrix brasiliensis 5110.
